Pentose phosphate pathway in Burkholderia glumae (strain BGR1)
Subsystem of Path2Models BMID000000141058, a genome-scale metabolic model of Burkholderia glumae (strain BGR1). It holds 28 reactions and 45 genes.
The model assigns no subsystems; reactions are grouped by the KEGG pathway of their KEGG reaction, so a group may be only a fragment of its pathway. Arrows are two-way because the pipeline did not curate directions.

1. D-fructose-1,6-bisphosphate D-glyceraldehyde-3-phosphate-lyase (glycerone-phosphate-forming) (MNXR2184_i), EC 4.1.2.13
   D-fructofuranose 1,6-bisphosphate(4-) ⇌ D-glyceraldehyde 3-phosphate + glycerone phosphate  (intracellular)
   Genes: bglu_1g29760 or MetaCyc_GJI5_3987_MONOMER or MetaCyc_GJI5_3025_MONOMER

2. 2-dehydro-3-deoxy-D-gluconate-6-phosphate D-glyceraldehyde-3-phosphate-lyase (MNXR1488_i), EC 4.1.2.-, 4.1.2.14
   pyruvate + D-glyceraldehyde 3-phosphate ⇌ 2-dehydro-3-deoxy-6-phosphonato-D-gluconate(3-)  (intracellular)
   Genes: bglu_1g05530 or MetaCyc_GJI5_570_MONOMER

3. ATP:2-dehydro-3-deoxy-D-gluconate 6-phosphotransferase (MNXR1485_i), EC 2.7.1.45
   H(+) + 2-dehydro-3-deoxy-6-phosphonato-D-gluconate(3-) + ADP ⇌ ATP + 2-dehydro-3-deoxy-D-gluconate  (intracellular)
   Genes: bglu_1g15920 or bglu_1g16230

4. 6-Phospho-D-gluconate hydro-lyase(2-dehydro-3-deoxy-6-phospho-D-gluconate-forming) (MNXR1874_i), EC 4.2.1.12
   H2O + 2-dehydro-3-deoxy-6-phosphonato-D-gluconate(3-) ⇌ 6-phosphonatooxy-D-gluconate  (intracellular)
   Genes: bglu_1g05520 or MetaCyc_GJI5_569_MONOMER

5. 6-phospho-D-gluconate:NADP+ 2-oxidoreductase (decarboxylating) (MNXR2793_i), EC 1.1.1.-, 1.1.1.44
   CO(2) + D-ribulose 5-phosphate(2-) + NADPH ⇌ 6-phosphonatooxy-D-gluconate + NADP(+)  (intracellular)
   Genes: bglu_2g07680 or MetaCyc_GJI5_4267_MONOMER or MetaCyc_GJI5_5400_MONOMER

6. 6-Phospho-D-glucono-1,5-lactone lactonohydrolase (MNXR4190_i), EC 3.1.1.31
   H2O + 6-O-phosphono-D-glucono-1,5-lactone ⇌ H(+) + 6-phosphonatooxy-D-gluconate  (intracellular)
   Genes: bglu_1g08050 or bglu_2g05570 or MetaCyc_GJI5_824_MONOMER

7. ATP:D-Gluconate 6-phosphotransferase (MNXR2794_i), EC 2.7.1.12
   H(+) + 6-phosphonatooxy-D-gluconate + ADP ⇌ ATP + D-gluconate  (intracellular)
   Genes: bglu_1g05550

8. D-gluconate:NADP+ 2-oxidoreductase (MNXR6884_i), EC 1.1.1.215
   H(+) + 2-dehydro-D-gluconate + NADPH ⇌ D-gluconate + NADP(+)  (intracellular)
   Genes: bglu_1g16250 or MetaCyc_GJI5_1660_MONOMER

9. D-Gluconate:(acceptor) 2-oxidoreductase (MNXR59281_i), EC 1.1.99.3
   H(+) + D-gluconate + FAD ⇌ H(+) + FADH2 + 2-dehydro-D-gluconate  (intracellular)
   Genes: bglu_1g16250

10. D-Glucono-1,5-lactone lactonohydrolase (MNXR5689_i), EC 3.1.1.17
   H2O + D-glucono-1,5-lactone ⇌ H(+) + D-gluconate  (intracellular)

11. D-glucose-6-phosphate:NADP+ 1-oxidoreductase (MNXR2456_i), EC 1.1.1.49
   H(+) + 6-O-phosphono-D-glucono-1,5-lactone + NADPH ⇌ NADP(+) + beta-D-glucose 6-phosphate(2-)  (intracellular)
   Genes: bglu_1g08060 or bglu_1g13030 or bglu_2g11990 or MetaCyc_GJI5_4701_MONOMER or MetaCyc_GJI5_825_MONOMER or MetaCyc_GJI5_1338_MONOMER

12. alpha-D-Glucose 6-phosphate ketol-isomerase (MNXR6501_i), EC 5.1.3.15, 5.3.1.9
   alpha-D-glucose 6-phosphate(2-) ⇌ beta-D-glucose 6-phosphate(2-)  (intracellular)
   Genes: bglu_1g13590

13. Sedoheptulose-7-phosphate:D-glyceraldehyde-3-phosphate glycolaldehyde transferase (MNXR56324_i), EC 2.2.1.1
   sedoheptulose 7-phosphate(2-) + D-glyceraldehyde 3-phosphate ⇌ D-xylulose 5-phosphate(2-) + D-ribose 5-phosphate  (intracellular)
   Genes: bglu_1g05350 or bglu_2g10740 or MetaCyc_GJI5_4576_MONOMER or MetaCyc_GJI5_552_MONOMER

14. ATP:D-ribose-5-phosphate diphosphotransferase (MNXR55861_i), EC 2.7.6.1
   H(+) + AMP + 5-phosphoribosyl diphosphate ⇌ ATP + D-ribose 5-phosphate  (intracellular)
   Genes: bglu_1g31320 or MetaCyc_GJI5_3183_MONOMER

15. ATP:D-ribose 5-phosphotransferase (MNXR57089_i), EC 2.7.1.15
   H(+) + ADP + D-ribose 5-phosphate ⇌ ATP + beta-D-ribose  (intracellular)
   Genes: bglu_1g18640 or bglu_2g08900

16. D-ribose-5-phosphate aldose-ketose-isomerase (MNXR55894_i), EC 5.3.1.20, 5.3.1.6
   D-ribulose 5-phosphate(2-) ⇌ D-ribose 5-phosphate  (intracellular)
   Genes: bglu_1g19590 or MetaCyc_GJI5_1996_MONOMER

17. D-Ribose 1,5-phosphomutase (MNXR55844_i), EC 5.4.2.2, 5.4.2.7
   alpha-D-ribose 1-phosphate(2-) ⇌ D-ribose 5-phosphate  (intracellular)
   Genes: bglu_1g07480

18. D-Ribulose-5-phosphate 3-epimerase (MNXR4653_i), EC 5.1.3.1
   D-xylulose 5-phosphate(2-) ⇌ D-ribulose 5-phosphate(2-)  (intracellular)
   Genes: bglu_1g04420 or MetaCyc_GJI5_453_MONOMER

19. D-Fructose 6-phosphate:D-glyceraldehyde-3-phosphate glycolaldehyde transferase (MNXR35646_i), EC 2.2.1.1
   D-xylulose 5-phosphate(2-) + D-erythrose 4-phosphate(2-) ⇌ D-glyceraldehyde 3-phosphate + beta-D-fructofuranose 6-phosphate(2-)  (intracellular)
   Genes: bglu_1g05350 or bglu_2g10740 or MetaCyc_GJI5_4576_MONOMER or MetaCyc_GJI5_552_MONOMER

20. sedoheptulose-7-phosphate:D-glyceraldehyde-3-phosphate glyceronetransferase (MNXR35645_i), EC 2.2.1.2
   D-erythrose 4-phosphate(2-) + beta-D-fructofuranose 6-phosphate(2-) ⇌ sedoheptulose 7-phosphate(2-) + D-glyceraldehyde 3-phosphate  (intracellular)
   Genes: bglu_1g26770 or MetaCyc_GJI5_2726_MONOMER

21. D-Fructose-1,6-bisphosphate 1-phosphohydrolase (MNXR39683_i), EC 3.1.3.11
   H2O + D-fructofuranose 1,6-bisphosphate(4-) ⇌ beta-D-fructofuranose 6-phosphate(2-) + phosphate  (intracellular)
   Genes: bglu_1g08410 or MetaCyc_GJI5_864_MONOMER

22. alpha-D-Glucose 6-phosphate ketol-isomerase (MNXR35757_i), EC 5.3.1.9
   beta-D-fructofuranose 6-phosphate(2-) ⇌ alpha-D-glucose 6-phosphate(2-)  (intracellular)
   Genes: bglu_1g13590 or MetaCyc_GJI5_1395_MONOMER

23. ATP:D-fructose-6-phosphate 1-phosphotransferase (MNXR39694_i), EC 2.7.1.11
   H(+) + D-fructofuranose 1,6-bisphosphate(4-) + ADP ⇌ ATP + beta-D-fructofuranose 6-phosphate(2-)  (intracellular)
   Genes: bglu_1g08410

24. ADP:D-fructose-6-phosphate 1-phosphotransferase (MNXR39702_i), EC 2.7.1.146
   H(+) + AMP + D-fructofuranose 1,6-bisphosphate(4-) ⇌ ADP + beta-D-fructofuranose 6-phosphate(2-)  (intracellular)
   Genes: bglu_1g08410

25. R02750 (MNXR34453_i), EC 2.7.1.15
   H(+) + 2-deoxy-D-ribofuranose 5-phosphate(2-) + ADP ⇌ ATP + Deoxyribose  (intracellular)
   Genes: bglu_1g18640 or bglu_2g08900

26. D-glucose:ubiquinone oxidoreductase (MNXR36337_i), EC 1.1.5.2
   D-glucono-1,5-lactone + Ubiquinol ⇌ D-glucopyranose + Ubiquinone  (intracellular)
   Genes: bglu_2g12650

27. D-glucose:acceptor 1-oxidoreductase (MNXR56635_i), EC 1.1.99.10, 1.1.99.35
   AH2 + D-glucono-1,5-lactone ⇌ D-glucopyranose + an oxidized electron acceptor  (intracellular)
   Genes: bglu_2g12650

28. ATP:(R)-glycerate 2-phosphotransferase (MNXR2757_i), EC 2.7.1.165, 2.7.1.31
   H(+) + 2-phospho-D-glycerate + ADP ⇌ D-glycerate + ATP  (intracellular)
   Genes: MetaCyc_GJI5_1382_MONOMER

Genes: bglu_1g29760, MetaCyc_GJI5_3987_MONOMER, MetaCyc_GJI5_3025_MONOMER, bglu_1g08410, MetaCyc_GJI5_864_MONOMER, bglu_1g13590, MetaCyc_GJI5_1395_MONOMER, bglu_1g05530, MetaCyc_GJI5_570_MONOMER, bglu_1g18640, bglu_2g08900, bglu_1g31320, MetaCyc_GJI5_3183_MONOMER, bglu_1g05350, bglu_2g10740, MetaCyc_GJI5_4576_MONOMER, MetaCyc_GJI5_552_MONOMER, bglu_1g19590, MetaCyc_GJI5_1996_MONOMER, bglu_1g04420, MetaCyc_GJI5_453_MONOMER, bglu_2g07680, MetaCyc_GJI5_4267_MONOMER, MetaCyc_GJI5_5400_MONOMER, bglu_1g08050, bglu_2g05570, MetaCyc_GJI5_824_MONOMER, bglu_1g08060, bglu_1g13030, bglu_2g11990, MetaCyc_GJI5_4701_MONOMER, MetaCyc_GJI5_825_MONOMER, MetaCyc_GJI5_1338_MONOMER, bglu_1g15920, bglu_1g16230, bglu_1g05520, MetaCyc_GJI5_569_MONOMER, bglu_1g05550, bglu_2g12650, bglu_1g26770, MetaCyc_GJI5_2726_MONOMER, bglu_1g07480, bglu_1g16250, MetaCyc_GJI5_1660_MONOMER, MetaCyc_GJI5_1382_MONOMER